# Sphingolipid metabolism - Novosphingobium capsulatum
KEGG pathway ncp00600
Organism: Novosphingobium capsulatum (Prokaryotes > Bacteria > Alphaproteobacteria > Novosphingobium)
Projected from a reference pathway through KEGG orthologs, so not all of it need apply to this organism.
Only part of this genome's gene assignments is listed here.
Class: Metabolism > Lipid metabolism

[Reactions]
* 3-Dehydrosphinganine => Oxidized ceramide. 3-Dehydrosphinganine + Acyl-CoA <=> Oxidized ceramide + CoA (R13552, EC 2.3.1.-). Catalysed by bacterial ceramide synthase: U0041_00925.
